1-deoxy-D-xylulose 5-phosphate biosynthesis in Atlantibacter hermannii NBRC 105704

Class: Metabolic intermediate biosynthesis. Proteins placed by automatic annotation (unreviewed entries).

Sub-pathway: 1-deoxy-D-xylulose 5-phosphate from D-glyceraldehyde 3-phosphate and pyruvate
Step 1 of 1: 1-deoxy-D-xylulose-5-phosphate synthase (EC 2.2.1.7). Genes: dxs (EH105704_10_00080, H5V4J3)
  D-glyceraldehyde 3-phosphate + pyruvate + H(+) = 1-deoxy-D-xylulose 5-phosphate + CO2 [RHEA:12605]
